Isoleucine, leucine, valine biosynthesis in Pseudoalteromonas phenolica KCTC 12086

Genome GCF_001444405.1 (Gammaproteobacteria); 11 of 11 orthologous groups present.

- IlvA, Threonine deaminase (COG1171; EC 4.3.1.19): PP2015_RS16050 (WP_058031262.1, 513 aa)
  L-threonine = 2-oxobutanoate + NH4(+)
- IlvB, Acetolactate synthase large subunit (COG0028; EC 2.2.1.6): PP2015_RS16070 (WP_058031266.1, 548 aa), PP2015_RS21285 (WP_058032487.1, 574 aa)
  2 pyruvate + H(+) = (2S)-2-acetolactate + CO2
- IlvH, Acetolactate synthase small subunit (COG0440; EC 2.2.1.6): PP2015_RS21280 (WP_058032486.1, 165 aa)
  2 pyruvate + H(+) = (2S)-2-acetolactate + CO2
- IlvC, Ketol-acid reductoisomerase (COG0059; EC 1.1.1.86): PP2015_RS06740 (WP_058029539.1, 489 aa)
  (1) (2R)-2,3-dihydroxy-3-methylbutanoate + NADP(+) = (2S)-2-acetolactate + NADPH + H(+). (2) (2R,3R)-2,3-dihydroxy-3-methylpentanoate + NADP(+) = (S)-2-ethyl-2-hydroxy-3-oxobutanoate + NADPH + H(+)
- IlvD, Dihydroxyacid dehydratase (COG0129; EC 4.2.1.9): PP2015_RS06485 (WP_058029494.1, 617 aa), PP2015_RS16055 (WP_058031263.1, 618 aa)
  (2R)-2,3-dihydroxy-3-methylbutanoate = 3-methyl-2-oxobutanoate + H2O
- LeuA, Isopropylmalate synthase (COG0119; EC 2.3.3.13): PP2015_RS00490 (WP_058028412.1, 515 aa), PP2015_RS08550 (WP_058029873.1, 301 aa)
  3-methyl-2-oxobutanoate + acetyl-CoA + H2O = (2S)-2-isopropylmalate + CoA + H(+)
- LeuC, 3-isopropylmalate dehydratase large subunit (COG0065; EC 4.2.1.33): PP2015_RS00500 (WP_058028414.1, 466 aa)
  (2R,3S)-3-isopropylmalate = (2S)-2-isopropylmalate
- LeuD, 3-isopropylmalate dehydratase small subunit (COG0066; EC 4.2.1.33): PP2015_RS00505 (WP_058028415.1, 199 aa)
  (2R,3S)-3-isopropylmalate = (2S)-2-isopropylmalate
- IlvE, Branched-chain amino acid aminotransferase (COG0115; EC 2.6.1.42): PP2015_RS09985 (WP_058030128.1, 263 aa), PP2015_RS16060 (WP_058031264.1, 306 aa)
  L-leucine + 2-oxoglutarate = 4-methyl-2-oxopentanoate + L-glutamate
- AspB, Alanine aminotransferase (COG0436; EC 2.6.1.2): PP2015_RS00885 (WP_058031502.1, 364 aa), PP2015_RS06555 (WP_058029505.1, 404 aa)
  L-alanine + 2-oxoglutarate = pyruvate + L-glutamate
- TyrB, Aromatic amino acid transferase (COG1448; EC 2.6.1.57): PP2015_RS12640 (WP_058030684.1, 396 aa)
  an aromatic L-alpha-amino acid + 2-oxoglutarate = an aromatic oxo-acid + L-glutamate
